Organism: Paenibacillus nuruki. Proteins placed by automatic annotation (unreviewed entries).

Sub-pathway: D-fructose 6-phosphate from D-ribulose 5-phosphate and formaldehyde
Step 1 of 2: 3-hexulose-6-phosphate synthase (EC 4.1.2.43). Genes: PTI45_03725 (A0A1E3KZU5)
  D-ribulose 5-phosphate + formaldehyde = D-arabino-hex-3-ulose 6-phosphate [RHEA:25201]

Pathway: formaldehyde assimilation via RuMP pathway (one-carbon metabolism) in Paenibacillus nuruki.
